Chorismate biosynthesis in Azospirillum griseum

Class: Metabolic intermediate biosynthesis. Proteins placed by automatic annotation (unreviewed entries).

Sub-pathway: chorismate from D-erythrose 4-phosphate and phosphoenolpyruvate
Step 2 of 7: 3-dehydroquinate synthase (EC 4.2.3.4). Genes: aroB (EJ903_18210, A0A3S0HVH2)
  7-phospho-2-dehydro-3-deoxy-D-arabino-heptonate = 3-dehydroquinate + phosphate [RHEA:21968]
Step 3 of 7: 3-dehydroquinate dehydratase (EC 4.2.1.10). Genes: aroQ (EJ903_14040, A0A3S0JHJ8), aroQ (EJ903_04700, A0A431VL68)
  3-dehydroquinate = 3-dehydroshikimate + H2O [RHEA:21096]
Step 4 of 7: shikimate dehydrogenase (NADP(+)) (EC 1.1.1.25). Genes: aroE (EJ903_07475, A0A3S0K673), aroE (EJ903_04710, A0A3S0RB04)
  shikimate + NADP(+) = 3-dehydroshikimate + NADPH + H(+) [RHEA:17737]
Step 5 of 7: shikimate kinase (EC 2.7.1.71). Genes: aroK (EJ903_18215, A0A3S0K2B7)
  shikimate + ATP = 3-phosphoshikimate + ADP + H(+) [RHEA:13121]
Step 6 of 7: 3-phosphoshikimate 1-carboxyvinyltransferase (EC 2.5.1.19). Genes: aroA (EJ903_18350, A0A3S0JGA3)
  3-phosphoshikimate + phosphoenolpyruvate = 5-O-(1-carboxyvinyl)-3-phosphoshikimate + phosphate [RHEA:21256]
Step 7 of 7: chorismate synthase (EC 4.2.3.5). Genes: aroC (EJ903_04165, A0A3S0RBT7)
  5-O-(1-carboxyvinyl)-3-phosphoshikimate = chorismate + phosphate [RHEA:21020]
